Erythritol degradation in Kozakia baliensis

Class: Carbohydrate metabolism. Proteins placed by automatic annotation (unreviewed entries).

Member: L-erythrulose-1-phosphate isomerase (EC 5.3.1.33). Genes: tpiA (A0U89_08600, A0A1D8UU74), tpiA (A0U89_06630, A0A1D8UX06)
  L-erythrulose 1-phosphate = D-erythrulose 4-phosphate [RHEA:49588]
